One subsystem of EMBL GEMs Actinokineospora spheciospongiae EG49, a genome-scale metabolic model of Actinokineospora spheciospongiae EG49: 8 reactions and 17 genes.
The model file names no subsystems; reactions are grouped by the subsystem or pathway that their identifiers have in BiGG, VMH, KEGG or MetaCyc, so a group may be only a fragment of its pathway.

reaction | equation | compartment | EC | gene rule | PMID
Alanyl aminopeptidase (cys-gly) | Cys-Gly + H2O → L-Cysteine + Glycine | cytosol | 3.4.13.18 | WP_035282471.1 or WP_035283307.1 or WP_084176061.1 | -
Cysteine Desulfhydrase | L-Cysteine + H2O → Hydrogen sulfide + Ammonium + Pyruvate | cytosol | 4.4.1.8 | WP_035278730.1 or WP_035278995.1 | -
Cysteine synthase | O-Acetyl-L-serine + Hydrogen sulfide → Acetate + L-Cysteine + H+ | cytosol | 2.5.1.65 | WP_035279385.1 or WP_035289465.1 or WP_084175990.1 | -
Sulfate adenyltransferase | ATP + GTP + H2O + Sulfate → Adenosine 5'-phosphosulfate + GDP + Phosphate + Diphosphate | cytosol | 2.7.7.4 | WP_035279517.1 or (WP_035285992.1 and WP_084176112.1) | -
Adenylyl-sulfate kinase | Adenosine 5'-phosphosulfate + ATP → ADP + H+ + 3'-Phosphoadenylyl sulfate | cytosol | 2.7.1.25 | WP_035283669.1 or (WP_035285992.1 and WP_084176112.1) | -
Phosphoadenylyl-sulfate reductase (thioredoxin) | 3'-Phosphoadenylyl sulfate + Reduced thioredoxin → 2 H+ + Adenosine 3',5'-bisphosphate + Sulfite + Oxidized thioredoxin | cytosol | 1.8.4.8 | WP_035281416.1 or WP_035285990.1 | -
3',5'-bisphosphate nucleotidase | H2O + Adenosine 3',5'-bisphosphate → AMP + Phosphate | cytosol | 3.1.3.7 | WP_052020988.1 | -
Serine O-acetyltransferase | Acetyl-CoA + L-Serine ⇌ O-Acetyl-L-serine + CoA | cytosol | 2.3.1.30 | WP_035277534.1 or WP_035288176.1 | -

Subsystem: Cysteine Metabolism